Organism: Secundilactobacillus collinoides. Proteins placed by automatic annotation (unreviewed entries).

Sub-pathway: GMP from XMP (L-Gln route)
Step 1 of 1: GMP synthase (glutamine-hydrolyzing) (EC 6.3.5.2). Genes: guaA (TY91_09045, A0A166GQD2)
  XMP + L-glutamine + ATP + H2O = GMP + L-glutamate + AMP + diphosphate + 2 H(+) [RHEA:11680]

Pathway: GMP biosynthesis (purine metabolism) in Secundilactobacillus collinoides.
